One subsystem of EMBL GEMs Indibacter alkaliphilus LW1, a genome-scale metabolic model of Indibacter alkaliphilus LW1: 14 reactions and 6 genes.
The model file names no subsystems; reactions are grouped by the subsystem or pathway that their identifiers have in BiGG, VMH, KEGG or MetaCyc, so a group may be only a fragment of its pathway.

- 3-Methylbutanoic acid [extracellular space] ⇌ 3-Methylbutanoic acid [periplasm]. 3-methylbutanoic acid transport via diffusion (extracellular to periplasm), encoded by WP_009032632.1.
- Choline sulfate [extracellular space] ⇌ Choline sulfate [periplasm]. CHOLS LPAREN ex RPAREN, encoded by WP_009035851.1.
- Fe-enterobactin [extracellular space] + H+ [periplasm] → H+ [cytosol] + Fe-enterobactin [periplasm]. Fe-enterobactin transport via ton system (extracellular), no gene assigned.
- Guanine [extracellular space] ⇌ Guanine [periplasm]. Guanine transport via diffusion (extracellular to periplasm), encoded by WP_009032632.1.
- 4-Hydroxyphenylacetate [extracellular space] ⇌ 4-Hydroxyphenylacetate [periplasm]. 4-hydroxyphenylacetate transport via diffusion (extracellular to periplasm), encoded by WP_040490375.1.
- Isobutyrate [extracellular space] ⇌ Isobutyrate [periplasm]. Isobutyrate transport via diffusion (extracellular to periplasm), encoded by WP_009032632.1.
- KDO(2)-lipid IV(A) [periplasm] → KDO(2)-lipid IV(A) [extracellular space]. KDO(2)-lipid IV A transport via vector (periplasm to extracellular), no gene assigned.
- Oxalate [extracellular space] ⇌ Oxalate [periplasm]. Oxalate:Formate antiporter (extracellular to periplasm), encoded by WP_009032632.1.
- H+ [periplasm] + Salmochelin-S4-Fe-III [extracellular space] → H+ [cytosol] + Salmochelin-S4-Fe-III [periplasm]. Salmochelin S4 Fe III transport via ton system extracellular, no gene assigned.
- Toluene [extracellular space] ⇌ Toluene [periplasm]. Toluene  outer membrane porin transport, encoded by WP_009032632.1.
- Novobiocin [extracellular space] ⇌ Novobiocin [periplasm]. Novobiocin transport via diffusion (extracellular to periplasm), spontaneous (no gene).
- H+ [periplasm] + Novobiocin [periplasm] → H+ [cytosol] + Novobiocin [extracellular space]. Novobiocin transport via TolC system, encoded by WP_009033093.1 and WP_009033094.1 and WP_016255575.1.
- Rifampin [extracellular space] ⇌ Rifampin [periplasm]. Rifampin transport via diffusion (extracellular to periplasm), spontaneous (no gene).
- H+ [periplasm] + Rifampin [periplasm] → H+ [cytosol] + Rifampin [extracellular space]. Rifampin transport via TolC system, encoded by WP_009033093.1 and WP_009033094.1 and WP_016255575.1.

Genes: WP_009032632.1, WP_009035851.1, WP_040490375.1, WP_009033093.1, WP_009033094.1, WP_016255575.1

Subsystem: Transport, Outer Membrane